Protein lipoylation via endogenous pathway in Pedobacter africanus

Class: Protein modification. Proteins placed by automatic annotation (unreviewed entries).

Sub-pathway: protein N(6)-(lipoyl)lysine from octanoyl-[acyl-carrier-protein]
Step 1 of 2: lipoyl(octanoyl) transferase (EC 2.3.1.181). Genes: lipB (SAMN04488524_2369, A0A1W2BIG7)
  octanoyl-[ACP] + L-lysyl-[protein] = N(6)-octanoyl-L-lysyl-[protein] + holo-[ACP] + H(+) [RHEA:17665]
Step 2 of 2: lipoyl synthase (EC 2.8.1.8). Genes: lipA (SAMN04488524_1531, A0A1W2AM22)
  [[Fe-S] cluster scaffold protein carrying a second [4Fe-4S](2+) cluster] + N(6)-octanoyl-L-lysyl-[protein] + 2 oxidized [2Fe-2S]-[ferredoxin] + 2 S-adenosyl-L-methionine + 4 H(+) = [[Fe-S] cluster scaffold protein] + N(6)-[(R)-dihydrolipoyl]-L-lysyl-[protein] + 4 Fe(3+) + 2 hydrogen sulfide + 2 5'-deoxyadenosine + 2 L-methionine + 2 reduced [2Fe-2S]-[ferredoxin] [RHEA:16585]
